Polypeptide chain elongation in Naematelia encephala

Class: Protein biosynthesis. Proteins placed by automatic annotation (unreviewed entries).

Member. Genes: BCR39DRAFT_526811 (A0A1Y2BAF0)
  ATP + H2O = ADP + phosphate + H(+) [RHEA:13065]
Other members. Genes: MEF1 (BCR39DRAFT_538375, A0A1Y2AXP2)
